Riboflavin biosynthesis in Mesorhizobium waimense

Class: Cofactor biosynthesis. Proteins placed by automatic annotation (unreviewed entries).

Sub-pathway: 2-hydroxy-3-oxobutyl phosphate from D-ribulose 5-phosphate
Step 1 of 1: 3,4-dihydroxy-2-butanone-4-phosphate synthase (EC 4.1.99.12). Genes: ribB (D3227_11660, A0A3A5KUB5)
  D-ribulose 5-phosphate = (2S)-2-hydroxy-3-oxobutyl phosphate + formate + H(+) [RHEA:18457]

Sub-pathway: 5-amino-6-(D-ribitylamino)uracil from GTP
Step 2 of 4: diaminohydroxyphosphoribosylaminopyrimidine deaminase (EC 3.5.4.26); 5-amino-6-(5-phosphoribosylamino)uracil reductase (EC 1.1.1.193). Genes: ribD (D3227_19280, A0A3A5KN99)
  2,5-diamino-6-hydroxy-4-(5-phosphoribosylamino)-pyrimidine + H2O + H(+) = 5-amino-6-(5-phospho-D-ribosylamino)uracil + NH4(+) [RHEA:21868]
  5-amino-6-(5-phospho-D-ribitylamino)uracil + NADP(+) = 5-amino-6-(5-phospho-D-ribosylamino)uracil + NADPH + H(+) [RHEA:17845]

Sub-pathway: riboflavin from 2-hydroxy-3-oxobutyl phosphate and 5-amino-6-(D-ribitylamino)uracil
Step 1 of 2: 6,7-dimethyl-8-ribityllumazine synthase (EC 2.5.1.78). Genes: ribH (D3227_19290, A0A3A5L143), ribH (D3227_10890, A0A3A5L1Y6)
  (2S)-2-hydroxy-3-oxobutyl phosphate + 5-amino-6-(D-ribitylamino)uracil = 6,7-dimethyl-8-(1-D-ribityl)lumazine + phosphate + 2 H2O + H(+) [RHEA:26152]
